Organism: Abyssicoccus albus. Proteins placed by automatic annotation (unreviewed entries).

Sub-pathway: chorismate from D-erythrose 4-phosphate and phosphoenolpyruvate
Step 3 of 7: 3-dehydroquinate dehydratase (EC 4.2.1.10). Genes: aroD (EDD62_0149, A0A3N5C5J2)
  3-dehydroquinate = 3-dehydroshikimate + H2O [RHEA:21096]
Step 5 of 7: shikimate kinase (EC 2.7.1.71). Genes: aroK (EDD62_0727, A0A3N5BNE6)
  shikimate + ATP = 3-phosphoshikimate + ADP + H(+) [RHEA:13121]
Step 6 of 7: 3-phosphoshikimate 1-carboxyvinyltransferase (EC 2.5.1.19). Genes: aroA (EDD62_0663, A0A3N5CFL9)
  3-phosphoshikimate + phosphoenolpyruvate = 5-O-(1-carboxyvinyl)-3-phosphoshikimate + phosphate [RHEA:21256]
Step 7 of 7: chorismate synthase (EC 4.2.3.5). Genes: aroC (EDD62_0665, A0A3N5BK19)
  5-O-(1-carboxyvinyl)-3-phosphoshikimate = chorismate + phosphate [RHEA:21020]

Pathway: chorismate biosynthesis (metabolic intermediate biosynthesis) in Abyssicoccus albus.
